Threonine biosynthesis in Mixta gaviniae DSM 22758

Genome GCF_002953195.1 (Gammaproteobacteria); 3 of 3 orthologous groups present.

- ThrB, Homoserine kinase (COG0083; EC 2.7.1.39): C2E15_RS04020 (WP_104956226.1, 309 aa)
- SrkA, Homoserine kinase (COG2334; EC 2.7.1.39): C2E15_RS21055 (WP_104959006.1, 328 aa)
- ThrC, Threonine synthase (COG0498; EC 4.2.3.1): C2E15_RS04025 (WP_104956227.1, 428 aa)
